A KEGG organism pathway
Organism: Terribacillus sp. DMT04 (Prokaryotes > Bacteria > Bacilli > Terribacillus)
The steps and any description are KEGG's general ones. This genome's genes are matched to them by orthology.

[Reactions]
  Nicotinate D-ribonucleotide <=> Deamino-NAD+. ATP + Nicotinate D-ribonucleotide <=> Diphosphate + Deamino-NAD+ (R03005, EC 2.7.7.18). Catalysed by nicotinate-nucleotide adenylyltransferase: nadD (KS242_04585), KS242_10675.
  Deamino-NAD+ => NAD+. ATP + Deamino-NAD+ + Ammonia <=> AMP + Diphosphate + NAD+ (R00189, EC 6.3.1.5). Catalysed by NAD+ synthase: nadE (KS242_02185).
  Succinate semialdehyde => Succinate. Succinate semialdehyde + NAD+ + H2O <=> Succinate + NADH + H+ (R00713, EC 1.2.1.16). Catalysed by succinate-semialdehyde dehydrogenase / glutarate-semialdehyde dehydrogenase: KS242_01305.
  Succinate semialdehyde => Succinate. Succinate semialdehyde + NADP+ + H2O <=> Succinate + NADPH + H+ (R00714, EC 1.2.1.16, 1.2.1.79). Catalysed by succinate-semialdehyde dehydrogenase / glutarate-semialdehyde dehydrogenase: KS242_01305.
  Nicotinate D-ribonucleotide <=> Nicotinate. Nicotinate D-ribonucleotide + Diphosphate + ADP + Orthophosphate <=> Nicotinate + 5-Phospho-alpha-D-ribose 1-diphosphate + ATP + H2O + H+ (R01724, EC 6.3.4.21). Catalysed by nicotinate phosphoribosyltransferase: KS242_01760, KS242_04580.
  Nicotinate D-ribonucleotide => Nicotinate D-ribonucleoside. Nicotinate D-ribonucleotide + H2O <=> Nicotinate D-ribonucleoside + Orthophosphate (R03346, EC 3.1.3.5). Catalysed by 5'-nucleotidase: KS242_12410; 5'/3'-nucleotidase: surE (KS242_06675).
  Nicotinate D-ribonucleoside <=> Nicotinate. Nicotinate D-ribonucleoside + Orthophosphate <=> Nicotinate + alpha-D-Ribose 1-phosphate + H+ (R02295, EC 2.4.2.1). Catalysed by purine-nucleoside phosphorylase: KS242_09785; purine-nucleoside phosphorylase: deoD (KS242_12270).
  Nicotinamide D-ribonucleotide <=> NAD+. ATP + Nicotinamide D-ribonucleotide <=> Diphosphate + NAD+ (R00137, EC 2.7.7.18). Catalysed by nicotinate-nucleotide adenylyltransferase: nadD, KS242_10675.
  NAD+ => NADP+. ATP + NAD+ <=> ADP + NADP+ (R00104, EC 2.7.1.23). Catalysed by NAD+ kinase: KS242_05995.
  NAD+ => Nicotinamide. NAD+ + Histone N6-acetyl-L-lysine + H2O <=> Nicotinamide + Histone-L-lysine + O-Acetyl-ADP-ribose + H+ (R10633, EC 2.3.1.286). Catalysed by NAD-dependent protein deacetylase/lipoamidase: KS242_17300.
  NAD+ => Nicotinamide. NAD+ + Protein N6-acetyl-L-lysine + H2O <=> Nicotinamide + Protein lysine + O-Acetyl-ADP-ribose + H+ (R10634, EC 2.3.1.286). Catalysed by NAD-dependent protein deacetylase/lipoamidase: KS242_17300.
  Nicotinamide D-ribonucleotide => Nicotinamide-beta-riboside. Nicotinamide D-ribonucleotide + H2O <=> Nicotinamide-beta-riboside + Orthophosphate (R02323, EC 3.1.3.5). Catalysed by 5'-nucleotidase: KS242_12410; 5'/3'-nucleotidase: surE.
  Nicotinamide-beta-riboside <=> Nicotinamide. Nicotinamide-beta-riboside + Orthophosphate <=> Nicotinamide + alpha-D-Ribose 1-phosphate (R02294, EC 2.4.2.1). Catalysed by purine-nucleoside phosphorylase: KS242_09785; purine-nucleoside phosphorylase: deoD.

Name of this pathway: Nicotinate and nicotinamide metabolism - Terribacillus sp. DMT04
KEGG pathway taid00760
Class: Metabolism > Metabolism of cofactors and vitamins
